A KEGG organism pathway
Organism: Desulfosarcina ovata subsp. sediminis (Prokaryotes > Bacteria > Thermodesulfobacteriota > Desulfosarcina)
Genes are placed on KEGG's reference pathway by orthology. The organism may not use every step.

[Genes]
recJ (DSCO28_01360): single-stranded-DNA-specific exonuclease RecJ [K07462; EC 3.1.-.-]
DSCO28_13690: hypothetical protein [K03111]
DSCO28_14770: hypothetical protein [K03111]
DSCO28_36720: hypothetical protein [K03111]
DSCO28_41370: hypothetical protein [K03111]
DSCO28_73000: hypothetical protein [K03111]
recO (DSCO28_69640): DNA repair protein RecO [K03584]
recR (DSCO28_22410): recombination protein RecR [K06187]
recA (DSCO28_01050): protein RecA [K03553]
polA (DSCO28_48550): DNA polymerase [K02335; EC 2.7.7.7]
ruvA (DSCO28_22180): Holliday junction ATP-dependent DNA helicase RuvA [K03550]
ruvB (DSCO28_22170): Holliday junction ATP-dependent DNA helicase RuvB [K03551; EC 5.6.2.4]
ruvC (DSCO28_22190): crossover junction endodeoxyribonuclease RuvC [K01159; EC 3.1.21.10]
DSCO28_08440: hypothetical protein [K03655; EC 5.6.2.4]
DSCO28_24070: hypothetical protein [K03655; EC 5.6.2.4]
DSCO28_48070: hypothetical protein [K03655; EC 5.6.2.4]
recB (DSCO28_09710): RecBCD enzyme subunit RecB [K03582; EC 3.1.11.5]
recC (DSCO28_09720): RecBCD enzyme subunit RecC [K03583; EC 3.1.11.5]
recD (DSCO28_09700): RecBCD enzyme subunit RecD [K03581; EC 3.1.11.5]
recD2 (DSCO28_25810): ATP-dependent RecD-like DNA helicase [K03581; EC 3.1.11.5]
DSCO28_42890: hypothetical protein [K03581; EC 3.1.11.5]
dnaE (DSCO28_01250): DNA-directed DNA polymerase [K02337; EC 2.7.7.7]
dnaN (DSCO28_45620): DNA polymerase III subunit beta [K02338; EC 2.7.7.7]
dnaX (DSCO28_22430): DNA polymerase III subunit gamma/tau [K02343; EC 2.7.7.7]
DSCO28_11200: hypothetical protein [K02340; EC 2.7.7.7]
DSCO28_27110: DNA polymerase III subunit delta' [K02341; EC 2.7.7.7]
DSCO28_06630: DNA polymerase III subunit epsilon [K02342; EC 2.7.7.7]
dnaQ (DSCO28_59250): DNA polymerase III subunit epsilon [K02342; EC 2.7.7.7]
priA (DSCO28_59420): primosomal protein N' [K04066; EC 5.6.2.4]

The pathway described above: Homologous recombination - Desulfosarcina ovata subsp. sediminis
KEGG pathway dov03440
Class: Genetic Information Processing > Replication and repair
